Organism: Caenorhabditis elegans

Inferred computationally, by protein orthology, from the curated human pathway; names of forms and residue numbers follow that pathway's proteins.

Steps:

Step 1. Translocation of PDK1 to Plasma membrane
Equation: PIP3, PI(3,4)P2 [plasma membrane] + PDPK1 (W04B5.5) [cytosol] → PDK1:PIP2,PIP3 [plasma membrane]
Where:
  PIP3, PI(3,4)P2 = any of PIP3, PI(3,4)P2
  PIP3 = 1-phosphatidyl-1D-myo-inositol 3,4,5-trisphosphate(7-)
  PI(3,4)P2 = 1-phosphatidyl-1D-myo-inositol 3,4-bisphosphate
  PDK1:PIP2,PIP3 = complex of PIP3, PI(3,4)P2, PDPK1 (W04B5.5)
References, PMID: 10698680
Leads on, in another pathway, to: Translocation of PKC theta to plasma membrane

Members (1): W04B5.5

These steps make up the pathway: Role of LAT2/NTAL/LAB on calcium mobilization
Reactome R-CEL-2730905

Part of: Fc epsilon receptor (FCERI) signaling

References, PMID: 17420272, 15477348, 17993265, 15477350, 20643813, 17911602